Organism: Chara braunii
Source: MapMan bin assignment (PLAZA 5.0)

Genes assigned to this bin (1):
- CBR_g45850

MapMan bin: Chromatin organisation > histone chaperone activities > HIRA histone chaperone complex > component UBN
Identifier: 12.2.3.2
Parent bin: Chromatin organisation > histone chaperone activities > HIRA histone chaperone complex
